Organism: Selaginella moellendorffii
Source: MapMan bin assignment (PLAZA 5.0)

Subgroup 1 (3):
SMO141G0039, SMO147G0298, SMO329G0033

Subgroup 2 (1):
SMO134G0201

Arabinosyltransferase (1):
SMO329G0009

Arabinosyltransferase (2):
SMO140G0053, SMO215G0010

Subgroup 5 (2):
SMO356G0065, SMO143G0317

MapMan bin: Protein modification > glycosylation > O-linked glycosylation > hydroxyproline O-linked glycosylation
Identifier: 18.1.2.1
Parent bin: Protein modification > glycosylation > O-linked glycosylation
Child terms with annotated genes: Protein modification > glycosylation > O-linked glycosylation > hydroxyproline O-linked glycosylation > hydroxyproline-O-arabinosyltransferase (HPAT) (3); Protein modification > glycosylation > O-linked glycosylation > hydroxyproline O-linked glycosylation > hydroxyproline-O-galactosyltransferase (HPGT) (1); Protein modification > glycosylation > O-linked glycosylation > hydroxyproline O-linked glycosylation > arabinosyltransferase (XEG113) (1); Protein modification > glycosylation > O-linked glycosylation > hydroxyproline O-linked glycosylation > arabinosyltransferase (RRA) (2); Protein modification > glycosylation > O-linked glycosylation > hydroxyproline O-linked glycosylation > hydroxyproline-O-galactosyltransferase (GALT) (2)
